Streptomycin biosynthesis in Faecalibacillus intestinalis
Subsystem of 1982626.4 (emmamglass/ProbioticsAndWomensHealth), a genome-scale metabolic model of Faecalibacillus intestinalis. It holds 5 reactions and 18 genes.
The model file names no subsystems; reactions are grouped by the subsystem or pathway that their identifiers have in BiGG, VMH, KEGG or MetaCyc, so a group may be only a fragment of its pathway.
Gene identifiers with a prefix, such as pbh:AAW51_3022, appear to be sequence matches in KEGG and can belong to other species.

1. Hexokinase (rxn34232_c), EC 2.7.1.1, 2.7.1.2
   ATP + D-Glucose <=> ADP + H+ + D-glucose-6-phosphate  (cytosol)
   Genes: pbh:AAW51_3022 or vne:CFK40_04740 or erm:EYR00_06775 or rgu:A4W93_04245 or byi:BYI23_A007240 or masw:AM586_23275 or myl:C3E77_01360 or rge:RGE_02550 or jas:FJQ89_01375 or muh:HYN43_011740 or prr:AT705_23935 or brh:RBRH_01407 or cbe:Cbei_4565

2. Dttp:Alpha-D-Glucose-1-Phosphate Thymidylyltransferase (rxn33715_c), EC 2.7.7.24
   TTP + Glucose-1-phosphate <=> PPi + dTDPglucose  (cytosol)
   Genes: erm:EYR00_00355

3. Dtdp-Glucose 4,6-Dehydratase (rxn33182_c), EC 4.2.1.46
   dTDPglucose => H2O + dTDP-4-oxo-6-deoxy-D-glucose  (cytosol)
   Genes: aarg:Aargi30884_24490

4. dTDP-4-dehydro-6-deoxy-D-glucose 3,5-epimerase (rxn02000_c), EC 5.1.3.13
   dTDP-4-oxo-6-deoxy-D-glucose <=> dTDP-4-oxo-L-rhamnose  (cytosol)
   Genes: euc:EC1_19810

5. Dtdp-4-Dehydrorhamnose Reductase (rxn32259_c), EC 1.1.1.133
   NADPH + H+ + dTDP-4-oxo-L-rhamnose <=> dTDP-rhamnose + NADP  (cytosol)
   Genes: rum:CK1_32680 or lrm:LRC_01130

Genes: pbh:AAW51_3022, vne:CFK40_04740, erm:EYR00_06775, rgu:A4W93_04245, byi:BYI23_A007240, masw:AM586_23275, myl:C3E77_01360, rge:RGE_02550, jas:FJQ89_01375, muh:HYN43_011740, prr:AT705_23935, brh:RBRH_01407, cbe:Cbei_4565, euc:EC1_19810, erm:EYR00_00355, rum:CK1_32680, lrm:LRC_01130, aarg:Aargi30884_24490